Organism: Acaromyces ingoldii. Proteins placed by automatic annotation (unreviewed entries).

Member: gluconokinase (EC 2.7.1.12). Genes: FA10DRAFT_253830 (A0A316YLC1)
  D-gluconate + ATP = 6-phospho-D-gluconate + ADP + H(+) [RHEA:19433]

Pathway: D-gluconate degradation (carbohydrate acid metabolism) in Acaromyces ingoldii.
